adenine and adenosine salvage II

Organism: Ananas comosus
Source: PineappleCyc enzyme list, placed on PMN pathways by enzyme name (computationally predicted pathway/genome database)

Identifier: PWY-6605
Synonyms: adenosine nucleosides salvage II
Pathway class: Adenine and Adenosine Salvage
Linked pathways: adenosine -> adenosine nucleotides degradation II
Evidence in the reference record: experimental

Summary (from the reference record of this pathway):
Adenosine nucleotides can be synthesized de novo. In that route AMP (AMP) is synthesized via inosine-5'-phosphate (IMP) and adenylo-succinate, which is converted to AMP by the action of adenylosuccinate lyase (see adenosine nucleotides de novo biosynthesis). Note that the free base adenine or the ribonucleoside adenosine are not produced via the de novo pathway. Many organisms can also recycle adenosine nucleotides by a combination of degradation and salvage pathways. The degradation pathways are responsible for the conversion of the nucleotides to the nucleoside (adenosine) and free base form (adenine), and further degradation to compounds that can be catabolized to basic building blocks (for example, see adenosine nucleotides degradation II). The pathway described here is found in both prokaryotic and eukaryotic organisms. In it the purine nucleoside is first hydrolyzed to ribose and an adenine base by nucleoside hydrolases. The bases are then converted to the mononucleotide form AMP by adenine-guanine phosphoribosyltransferase, which utilizes 5-phospho-α-D-ribose 1-diphosphate. The pathway has been described in both prokaryotes [PMID 4328693, 11027694] and green plants [PMID 861230, 12010467]. Other routes from adenosine to AMP are described in adenine and adenosine salvage I and adenine and adenosine salvage VI.

Steps:
1. H2O + adenosine => D-ribofuranose + adenine (EC 3.2.2.7; ADENOSINE-NUCLEOSIDASE-RXN)
   enzyme: adenosine nucleosidase, encoded by Aco006278, Aco022553
2. adenine + 5-phospho-α-D-ribose 1-diphosphate => AMP + diphosphate (EC 2.4.2.7; ADENPRIBOSYLTRAN-RXN)
   enzyme: adenine phosphoribosyltransferase, encoded by Aco012061, Aco002278, Aco018913

Genes (5): Aco006278, Aco022553, Aco012061, Aco002278, Aco018913
